EMBL GEMs Desulfotomaculum gibsoniae DSM 7213: Lipids
Organism: Desulfotomaculum gibsoniae DSM 7213
7 reactions and 8 genes.
The model file names no subsystems; reactions are grouped by the subsystem or pathway that their identifiers have in BiGG, VMH, KEGG or MetaCyc, so a group may be only a fragment of its pathway.

- Acetyl-CoA + Decanoyl CoA ⇌ 3-Oxododecanoyl-CoA + CoA in the cytosol. Acetyl CoA C acyltransferase  decanoyl CoA (EC 2.3.1.16), encoded by WP_006522831.1.
- Acetyl-CoA + Dodecanoyl CoA n C120CoA ⇌ 3-Oxotetradecanoyl-CoA + CoA in the cytosol. Acetyl CoA C acyltransferase  dodecanoyl CoA, encoded by WP_006522831.1.
- O2 + 2 2-Methylbutanoyl-CoA → 2 H2O + 2 Trans-2-Methylbut-2-enoyl-CoA in the cytosol. Acyl CoA dehydrogenase  2 methylbutnoyl CoA (EC 1.3.99.2), encoded by WP_006522408.1 or WP_015617899.1.
- NAD+ + Decanoyl CoA ⇌ Trans-Dec-2-enoyl-CoA + H+ + NADH in the cytosol. Acyl CoA dehydrogenase  decanoyl CoA (EC 1.1.1, 1.3.99.3), encoded by WP_006522546.1 or WP_006523339.1.
- NAD+ + Dodecanoyl CoA n C120CoA ⇌ H+ + NADH + Trans Dodec 2 enoyl CoA in the cytosol. Acyl CoA dehydrogenase  dodecanoyl CoA, encoded by WP_006522546.1 or WP_006523339.1.
- NAD+ + 3-Hydroxy-2-methylpropanoate → H+ + NADH + S Methylmalonate semialdehyde in the cytosol. 3 hydroxyacyl CoA dehydrogenase, encoded by WP_006522830.1.
- Acetyl-CoA + 17 H+ + 6 Malonyl-CoA + 12 NADPH → 6 CO2 + 7 CoA + 5 H2O + 12 NADP+ + Tetradecanoate (n-C14:0) in the cytosol. B-ketoacyl synthetase (n-C14:0) (EC 2.3.1.41), encoded by WP_006523615.1 and WP_006523620.1.

Genes: WP_006522831.1, WP_006522408.1, WP_015617899.1, WP_006522546.1, WP_006523339.1, WP_006522830.1, WP_006523615.1, WP_006523620.1